Pathway: Citrate cycle (TCA cycle) - Alistipes dispar
KEGG pathway ada00020
Organism: Alistipes dispar (Prokaryotes > Bacteria > Bacteroidota > Alistipes)
Projected from a reference pathway through KEGG orthologs, so not all of it need apply to this organism.
Class: Metabolism > Carbohydrate metabolism

The citrate cycle (TCA cycle, Krebs cycle) is an important aerobic pathway for the final steps of the oxidation of carbohydrates and fatty acids. The cycle starts with acetyl-CoA, the activated form of acetate, derived from glycolysis and pyruvate oxidation for carbohydrates and from beta oxidation of fatty acids. The two-carbon acetyl group in acetyl-CoA is transferred to the four-carbon compound of oxaloacetate to form the six-carbon compound of citrate. In a series of reactions two carbons in citrate are oxidized to CO2 and the reaction pathway supplies NADH for use in the oxidative phosphorylation and other metabolic processes. The pathway also supplies important precursor metabolites including 2-oxoglutarate. At the end of the cycle the remaining four-carbon part is transformed back to oxaloacetate. According to the genome sequence data, many organisms seem to lack genes for the full cycle, but contain genes for specific segments.

## Citrate cycle, second carbon oxidation, 2-oxoglutarate => oxaloacetate (module M00011, partly present)
1. 2-Oxoglutarate + Enzyme N6-(lipoyl)lysine => [Dihydrolipoyllysine-residue succinyltransferase] S-succinyldihydrolipoyllysine. Reaction R00621 then R03316 or R01700. No gene is listed for this step.
2. [Dihydrolipoyllysine-residue succinyltransferase] S-succinyldihydrolipoyllysine <=> Succinyl-CoA + Enzyme N6-(dihydrolipoyl)lysine. Reaction R02570. No gene is listed for this step.
3. Enzyme N6-(dihydrolipoyl)lysine <=> Enzyme N6-(lipoyl)lysine. Enzyme N6-(dihydrolipoyl)lysine + NAD+ <=> Enzyme N6-(lipoyl)lysine + NADH + H+ (R07618, EC 1.8.1.4). Catalysed by dihydrolipoyl dehydrogenase: lpdA2 (A5CPEGH6_24030).
  Alternative to steps 1-2: 2-Oxoglutarate <=> Succinyl-CoA. 2 Reduced ferredoxin + Succinyl-CoA + CO2 + 2 H+ <=> 2 Oxidized ferredoxin + 2-Oxoglutarate + CoA (R01197, EC 1.2.7.11, 1.2.7.3). Catalysed by 2-oxoglutarate/2-oxoacid ferredoxin oxidoreductase subunit alpha: A5CPEGH6_04610, A5CPEGH6_23880; 2-oxoglutarate/2-oxoacid ferredoxin oxidoreductase subunit beta: A5CPEGH6_04620, A5CPEGH6_23870; 2-oxoglutarate ferredoxin oxidoreductase subunit delta: A5CPEGH6_23890; 2-oxoglutarate ferredoxin oxidoreductase subunit gamma: A5CPEGH6_23860.
4. Succinyl-CoA <=> Succinate. Reaction R00405 or R00432 or R00727 or R10343. No gene is listed for this step.
5. Succinate <=> Fumarate. Quinone + Succinate <=> Hydroquinone + Fumarate (R02164, EC 1.3.5.1). Catalysed by succinate dehydrogenase flavoprotein subunit: A5CPEGH6_16960; succinate dehydrogenase iron-sulfur subunit: A5CPEGH6_16950; succinate dehydrogenase cytochrome b subunit: A5CPEGH6_16970.
6. Fumarate <=> (S)-Malate. (S)-Malate <=> Fumarate + H2O (R01082, EC 4.2.1.2). Catalysed by fumarate hydratase, class I: A5CPEGH6_09500.
7. (S)-Malate <=> Oxaloacetate. (S)-Malate + NAD+ <=> Oxaloacetate + NADH + H+ (R00342, EC 1.1.1.37). Catalysed by malate dehydrogenase: A5CPEGH6_09460, mdh (A5CPEGH6_16090).

## Further reactions
  Pyruvate <=> Acetyl-CoA. 2 Reduced ferredoxin + Acetyl-CoA + CO2 + 2 H+ <=> 2 Oxidized ferredoxin + Pyruvate + CoA (R01196, EC 1.2.7.1, 1.2.7.11). Catalysed by 2-oxoglutarate/2-oxoacid ferredoxin oxidoreductase subunit alpha: A5CPEGH6_04610, A5CPEGH6_23880; 2-oxoglutarate/2-oxoacid ferredoxin oxidoreductase subunit beta: A5CPEGH6_04620, A5CPEGH6_23870; pyruvate-ferredoxin/flavodoxin oxidoreductase: A5CPEGH6_05630.
  Oxaloacetate => Phosphoenolpyruvate. ATP + Oxaloacetate <=> ADP + Phosphoenolpyruvate + CO2 (R00341, EC 4.1.1.49). Catalysed by phosphoenolpyruvate carboxykinase (ATP): pckA (A5CPEGH6_13320).
  Pyruvate => Oxaloacetate. ATP + Pyruvate + HCO3- <=> ADP + Orthophosphate + Oxaloacetate (R00344, EC 6.4.1.1). Catalysed by pyruvate carboxylase subunit B: oadA (A5CPEGH6_20670).

## Compounds on the reference map, across all species
Pyruvate; Acetyl-CoA; 2-Oxoglutarate; Oxaloacetate; Succinate; Thiamin diphosphate; Phosphoenolpyruvate; Succinyl-CoA; Fumarate; (S)-Malate; Citrate; Isocitrate; cis-Aconitate; 2-(alpha-Hydroxyethyl)thiamine diphosphate; Oxalosuccinate; 3-Carboxy-1-hydroxypropyl-ThPP; Enzyme N6-(lipoyl)lysine; Enzyme N6-(dihydrolipoyl)lysine; [Dihydrolipoyllysine-residue succinyltransferase] S-succinyldihydrolipoyllysine; [Dihydrolipoyllysine-residue acetyltransferase] S-acetyldihydrolipoyllysine

## Modules complete in this genome
  Pyruvate oxidation, pyruvate => acetyl-CoA (M00307)

## Related pathways
  Glycolysis / Gluconeogenesis; Ascorbate and aldarate metabolism; Fatty acid biosynthesis; Fatty acid degradation; Oxidative phosphorylation; Arginine biosynthesis; Alanine, aspartate and glutamate metabolism; Valine, leucine and isoleucine degradation; D-Amino acid metabolism; Glyoxylate and dicarboxylate metabolism
